Chromatin organisation > nucleosome remodeling > SWI/SNF chromatin remodeling complexes > plant-specific components
Marchantia polymorpha, MapMan bin assignment (MapMan store resource 538)

Identifier: 12.4.1.3
Parent bin: Chromatin organisation > nucleosome remodeling > SWI/SNF chromatin remodeling complexes
Child terms with annotated genes: Chromatin organisation > nucleosome remodeling > SWI/SNF chromatin remodeling complexes > plant-specific components > component LFR (1); Chromatin organisation > nucleosome remodeling > SWI/SNF chromatin remodeling complexes > plant-specific components > component G2481-1 (1); Chromatin organisation > nucleosome remodeling > SWI/SNF chromatin remodeling complexes > plant-specific components > component DSSP-related (1); Chromatin organisation > nucleosome remodeling > SWI/SNF chromatin remodeling complexes > plant-specific components > component LUH (2)

Chromatin organisation > nucleosome remodeling > SWI/SNF chromatin remodeling complexes > plant-specific components > component LFR (1):
- mapoly0008s0256

Chromatin organisation > nucleosome remodeling > SWI/SNF chromatin remodeling complexes > plant-specific components > component G2481-1 (1):
mapoly0052s0086

Chromatin organisation > nucleosome remodeling > SWI/SNF chromatin remodeling complexes > plant-specific components > component DSSP-related (1):
mapoly0105s0004

Chromatin organisation > nucleosome remodeling > SWI/SNF chromatin remodeling complexes > plant-specific components > component LUH (2):
mapoly0023s0181, mapoly0033s0155
